One subsystem of AGORA2 Fusobacterium perfoetens ATCC 29250, a genome-scale metabolic model of Fusobacterium perfoetens ATCC 29250, version 2.01: 8 reactions and 12 genes.

1. Alanine glyoxylate aminotransferase (irreversible), EC 2.6.1.44
   L-alanine + glyoxylate => Glycine + Pyruvate  (cytosol)
   Genes: unknown gene and T364_RS0101585
   MetaNetX MNXR574

2. Alanine dehydrogenase (EC 1.4.1.1)
   L-alanine + H2O + NAD+ <=> H+ + NADH + Ammonium + Pyruvate  (cytosol)
   Genes: ald
   MetaNetX MNXR81648

3. Alanine Racemase, EC 5.1.1.1
   L-alanine <=> D-alanine  (cytosol)
   Genes: alr or T364_RS0106275
   Rhea 20252; KEGG R00401; MetaNetX MNXR95693

4. D-alanine--D-alanine ligase (EC 6.3.2.4)
   2 D-alanine + ATP => ADP + D-Alanyl-D-alanine + H+ + phosphate  (cytosol)
   MetaNetX MNXR614

5. Argininosuccinate Synthase, EC 6.3.4.5
   L-aspartate + ATP + L-citrulline => AMP + N(omega)-(L-Arginino)succinate + H+ + Diphosphate  (cytosol)
   Genes: T364_RS0104130
   Rhea 10935; KEGG R01954; MetaNetX MNXR95949

6. Argininosuccinate Lyase, EC 4.3.2.1
   N(omega)-(L-Arginino)succinate <=> L-arginine + Fumarate  (cytosol)
   Genes: argH
   Rhea 24023; KEGG R01086; MetaNetX MNXR95948

7. asparagine synthetase, EC 6.3.1.1
   L-aspartate + ATP + Ammonium => AMP + L-asparagine + H+ + Diphosphate  (cytosol)
   Genes: asnA
   MetaNetX MNXR81756

8. Aspartate Transaminase, EC 2.6.1.1
   2-Oxoglutarate + L-aspartate <=> L-glutamate + Oxaloacetate  (cytosol)
   Genes: T364_RS10790 or T364_RS0103250 or T364_RS0102700 or T364_RS0104305 or T364_RS0108545
   Rhea 21827; KEGG R00355; MetaNetX MNXR96079

Genes: T364_RS0101585, ald, alr, T364_RS0106275, argH, T364_RS0104130, asnA, T364_RS10790, T364_RS0103250, T364_RS0102700, T364_RS0104305, T364_RS0108545

Subsystem: Alanine and aspartate metabolism